S-adenosylmethioninamine biosynthesis in Cyphellophora europaea CBS 101466

Class: Amine and polyamine biosynthesis. Proteins placed by automatic annotation (unreviewed entries).

Other members. Genes: HMPREF1541_09084 (W2RK07), HMPREF1541_10819 (W2S7S0)
